A KEGG organism pathway
Organism: Vibrio europaeus (Prokaryotes > Bacteria > other Gammaproteobacteria > Vibrio)
Projected from a reference pathway through KEGG orthologs, so not all of it need apply to this organism.

## Reactions
  L-Selenocysteine => L-Alanine + Hydrogen selenide. L-Selenocysteine + Reduced acceptor <=> Hydrogen selenide + L-Alanine + Acceptor (R03599, EC 4.4.1.16). Catalysed by cysteine desulfurase / selenocysteine lyase: sufS (IXK98_17320).
  Selenate => Adenylyl selenate. ATP + Selenate <=> Diphosphate + Adenylyl selenate (R04929, EC 2.7.7.4). Catalysed by sulfate adenylyltransferase subunit 1: cysN (IXK98_24095); sulfate adenylyltransferase subunit 2: cysD (IXK98_10015), cysD (IXK98_24090).
  L-Selenocysteine => L-Selenocystathionine. O-Phosphorylhomoserine + L-Selenocysteine <=> L-Selenocystathionine + Orthophosphate (R04944, EC 2.5.1.48). Catalysed by cystathionine gamma-synthase: IXK98_23060.
  L-Selenocystathionine => Selenohomocysteine. L-Selenocystathionine + H2O <=> Selenohomocysteine + Ammonia + Pyruvate (R04941, EC 4.4.1.13). Catalysed by cysteine-S-conjugate beta-lyase: IXK98_14325; cysteine-S-conjugate beta-lyase: IXK98_03790.
  Selenohomocysteine => L-Selenomethionine. Selenohomocysteine + 5-Methyltetrahydropteroyltri-L-glutamate <=> L-Selenomethionine + Tetrahydropteroyltri-L-glutamate (R09365, EC 2.1.1.13, 2.1.1.14). Catalysed by 5-methyltetrahydrofolate--homocysteine methyltransferase: metH (IXK98_10150); 5-methyltetrahydropteroyltriglutamate--homocysteine methyltransferase: IXK98_06260, metE (IXK98_18145).
  L-Selenomethionine => Selenomethionyl-tRNA(Met). ATP + L-Selenomethionine + tRNA(Met) <=> AMP + Diphosphate + Selenomethionyl-tRNA(Met) (R04773, EC 6.1.1.10). Catalysed by methionyl-tRNA synthetase: metG (IXK98_19600).
  L-Selenocysteine => L-Selenocystathionine. O-Succinyl-L-homoserine + L-Selenocysteine <=> L-Selenocystathionine + Succinate (R04946, EC 2.5.1.48). Catalysed by cystathionine gamma-synthase: IXK98_23060.
  Selenite => Hydrogen selenide. Hydrogen selenide + 3 NADP+ + 3 H2O <=> Selenite + 3 NADPH + 5 H+ (R03596, EC 1.8.1.9). Catalysed by thioredoxin reductase (NADPH): trxB (IXK98_17715).
  Methylselenic acid => Methaneselenol. 2 NADPH + 2 H+ + Methylselenic acid <=> 2 NADP+ + 2 H2O + Methaneselenol (R09372, EC 1.8.1.9). Catalysed by thioredoxin reductase (NADPH): trxB.

Name of this pathway: Selenocompound metabolism - Vibrio europaeus
KEGG pathway veu00450
Class: Metabolism > Metabolism of other amino acids
